Organism: Pseudactinotalea HY158, genome GCF_009660225.1 (Actinomycetota); 1 of 27 orthologous groups of one pathway present.

- GspO, Type II secretion system/type IV prepilin peptidase GspO/PulO/PilD (COG1989): GCE65_RS07405 (WP_152818155.1, 189 aa)
Not found in this genome: EpsS (COG6003), FimT (COG4970), GspC (COG3031), GspD (COG1450), GspE (COG2804), GspF (COG1459), GspL (COG4972), GspM (COG3166), GspN (COG6001), GspO (COG2165), GspS (COG6002), ComE (COG4796), PulJ (COG4795), PilO (COG3167), FimV (COG3170), PilA (COG4969), PilE (COG4968), PilF (COG3063), PilJ (COG6004), PilT (COG2805), PilV (COG4967), PilW (COG4966), PilX (COG4726), PilY1 (COG3419), PilX2 (COG6006), PilY2 (COG6005)

Pathway or system: Type II secretion/Type IV pili.
